Protein translocation > endoplasmic reticulum > co-translational insertion system > SRP (signal recognition particle) complex > component SRP54
Physcomitrium patens, MapMan bin assignment (PLAZA 5.0)

Identifier: 23.3.1.1.5
Parent bin: Protein translocation > endoplasmic reticulum > co-translational insertion system > SRP (signal recognition particle) complex

Genes assigned to this bin (2):
- Pp3s318_30
- Pp3c2_2990
